Glycolysis / Gluconeogenesis in Enterobacter quasihormaechei
Subsystem of 2529382.3 (emmamglass/ProbioticsAndWomensHealth), a genome-scale metabolic model of Enterobacter quasihormaechei. It holds 36 reactions and 90 genes.
The model file names no subsystems; reactions are grouped by the subsystem or pathway that their identifiers have in BiGG, VMH, KEGG or MetaCyc, so a group may be only a fragment of its pathway.
The model names genes by KEGG entries, such as ecli:ECNIH5_15400. These are probably homologs, not this organism's own genes.

1. Protein-N(pai)-phosphohistidine:sugar N(pai)-phosphotransferase, EC 2.7.1.69
   Salicin + Protein N-pros-phosphohistidine ⇌ Salicin-6P + Protein histidine  (cytosol)
   Genes: ecli:ECNIH5_15400 or ecli:ECNIH5_16765

2. Salicin 6-phosphate glucohydrolase, EC 3.2.1.86
   Salicin-6P + H2O ⇌ Saligenin + beta-D-Glucose 6-phosphate  (cytosol)
   Genes: cen:LH86_11450 or exf:BFV63_18130 or eclz:LI64_17105 or eclo:ENC_37830 or ecan:CWI88_07415 or ecli:ECNIH5_08765 or ecli:ECNIH5_16770 or enf:AKI40_1678 or ecln:ECNIH4_00470 or ebg:FAI37_22580 or sof:NCTC11214_02786

3. Glucokinase, EC 2.7.1.1, 2.7.1.2
   ATP + beta-D-Glucose ⇌ ADP + H+ + beta-D-Glucose 6-phosphate  (cytosol)
   Genes: aon:DEH84_11885 or rdp:RD2015_3675 or eclz:LI64_15100 or byi:BYI23_A007240 or pmo:Pmob_0855 or myl:C3E77_01360 or bcen:DM39_790 or bgl:bglu_1g08040 or fmo:C4N19_01680 or sti:Sthe_1228

4. Glucose-6-Phosphate Isomerase, EC 5.1.3.15, 5.3.1.9
   D-glucose-6-phosphate ⇌ beta-D-Glucose 6-phosphate  (cytosol)
   Genes: ecli:ECNIH5_08570 or stem:CLM74_21050 or ecle:ECNIH2_02055 or vei:Veis_4222

5. Arbutin 6-phosphate glucohydrolase, EC 3.2.1.86
   Arbutin-6P + H2O ⇌ Quinol + beta-D-Glucose 6-phosphate  (cytosol)
   Genes: cen:LH86_11450 or exf:BFV63_18130 or eclz:LI64_17105 or eclo:ENC_37830 or ecan:CWI88_07415 or ecli:ECNIH5_08765 or ecli:ECNIH5_16770 or enf:AKI40_1678 or ecln:ECNIH4_00470 or ebg:FAI37_22580 or sof:NCTC11214_02786

6. Glucose-6-Phosphate Isomerase, EC 5.3.1.9
   beta-D-Glucose 6-phosphate ⇌ D-fructose-6-phosphate  (cytosol)
   Genes: ecle:ECNIH2_02055 or vei:Veis_4222

7. Protein-N(pai)-phosphohistidine:sugar N(pai)-phosphotransferase, EC 2.7.1.69
   ALPHA-D-GLUCOSE + Protein N-pros-phosphohistidine ⇌ 6-O-phosphonato-alpha-D-glucopyranose + Protein histidine  (cytosol)
   Genes: ecli:ECNIH5_15400 or eclz:LI64_05495 or eclx:LI66_17925 or eclx:LI66_08320 or eclx:LI66_09745 or ecli:ECNIH5_15800 or ecan:CWI88_02745

8. Protein-N(pai)-phosphohistidine:sugar N(pai)-phosphotransferase, EC 2.7.1.69
   Ursin + Protein N-pros-phosphohistidine ⇌ Arbutin-6P + Protein histidine  (cytosol)
   Genes: ecli:ECNIH5_15400 or ecli:ECNIH5_16765

9. ATP:alpha-D-glucose 6-phosphotransferase, EC 2.7.1.1, 2.7.1.2
   ATP + ALPHA-D-GLUCOSE ⇌ ADP + H+ + 6-O-phosphonato-alpha-D-glucopyranose  (cytosol)
   Genes: aon:DEH84_11885 or rdp:RD2015_3675 or eclz:LI64_15100 or byi:BYI23_A007240 or pmo:Pmob_0855 or myl:C3E77_01360 or bcen:DM39_790 or bgl:bglu_1g08040 or fmo:C4N19_01680 or sti:Sthe_1228

10. RXN-6182, EC 5.3.1.9
   6-O-phosphonato-alpha-D-glucopyranose ⇌ 6-O-phosphonato-beta-D-fructofuranose  (cytosol)
   Genes: ecle:ECNIH2_02055 or vei:Veis_4222

11. D-fructose 1,6-diphosphatase, EC 3.1.3.11
   1,6-di-O-phosphonato-beta-D-fructofuranose + H2O ⇌ Phosphate + 6-O-phosphonato-beta-D-fructofuranose  (cytosol)
   Genes: ebg:FAI37_07275 or eas:Entas_0446

12. 6-phosphofructokinase, EC 2.7.1.11
   ATP + 6-O-phosphonato-beta-D-fructofuranose ⇌ ADP + H+ + 1,6-di-O-phosphonato-beta-D-fructofuranose  (cytosol)
   Genes: ecle:ECNIH2_23030 or ecli:ECNIH5_08820

13. 1,6-Diphosphofructose aldolase, EC 4.1.2.13
   1,6-di-O-phosphonato-beta-D-fructofuranose ⇌ Glycerone-phosphate + Glyceraldehyde3-phosphate  (cytosol)
   Genes: ecli:ECNIH5_14215 or dov:DSCO28_33870 or eclz:LI64_17500

14. Triosephosphate Isomerase, EC 5.3.1.1
   Glyceraldehyde3-phosphate ⇌ Glycerone-phosphate  (cytosol)
   Genes: eclz:LI64_21375

15. 3-phosphoglyceraldehyde dehydrogenase, EC 1.2.1.12, 1.2.1.59
   NAD + Phosphate + Glyceraldehyde3-phosphate ⇌ NADH + H+ + 1,3-Bisphospho-D-glycerate  (cytosol)
   Genes: ecle:ECNIH2_09520 or ecly:LI62_14605

16. 3-PGK, EC 2.7.2.3
   ATP + 3-Phosphoglycerate ⇌ ADP + 1,3-Bisphospho-D-glycerate  (cytosol)
   Genes: ebg:FAI37_10745 or dsd:GD606_04755

17. ALCOHOL-DEHYDROG-RXN, EC 1.1.1.1, 1.1.1.71
   Ethanol + NAD ⇌ Acetaldehyde + NADH + H+  (cytosol)
   Genes: ecle:ECNIH2_11835 or ara:Arad_2774 or hya:HY04AAS1_1631 or ecli:ECNIH5_11930 or acac:EYQ97_13520 or reh:H16_B0517 or eclx:LI66_22400 or exf:BFV63_11390 or gfe:Gferi_05060 or eclz:LI64_11740

18. Aldehyde Dehydrogenase, Putative / Antiquitin, Putative, EC 1.2.1.3, 1.2.1.4, 1.2.1.5
   H2O + NADP + Acetaldehyde ⇌ NADPH + Acetate + 2 H+  (cytosol)
   Genes: ecle:ECNIH2_22650

19. Acetate--Coa Ligase (Adp-Forming), EC 6.2.1.13
   ATP + CoA + Acetate ⇌ ADP + Phosphate + Acetyl-CoA  (cytosol)
   Genes: tag:Tagg_0726

20. DIHYDLIPACETRANS-RXN, EC 2.3.1.12
   Acetyl-CoA + Dihydrolipoamide ⇌ CoA + S-Acetyldihydrolipoamide  (cytosol)
   Genes: lei:C2U54_08850

21. 2-(alpha-Hydroxyethyl)thiamine diphosphate:lipoamide, EC 1.2.4.1
   Lipoamide + 2-Hydroxyethyl-ThPP ⇌ TPP + S-Acetyldihydrolipoamide  (cytosol)
   Genes: ecli:ECNIH5_03795

22. pyruvate dehydrogenase E1 component alpha subunit, EC 1.2.4.1, 2.2.1.6, 4.1.1.1
   Pyruvate + TPP + H+ → CO2 + 2-Hydroxyethyl-ThPP  (cytosol)
   Genes: ebg:FAI37_10715 or ebg:FAI37_07495 or ecln:ECNIH4_00400 or ebg:FAI37_00890 or ecli:ECNIH5_03795 or ecls:LI67_001055 or enc:ECL_05013 or rub:GBA63_11955 or ecli:ECNIH5_03615 or ecli:ECNIH5_03610

23. pyruvate synthase, EC 1.2.7.-, 1.2.7.1
   CoA + Pyruvate + 2 Oxidizedferredoxin ⇌ CO2 + Acetyl-CoA + H+ + 2 Reducedferredoxin  (cytosol)
   Genes: ecli:ECNIH5_10505

24. Acetyl-Coa Synthetase, EC 6.2.1.1
   ATP + CoA + Acetate → PPi + AMP + Acetyl-CoA + H+  (cytosol)
   Genes: ecli:ECNIH5_01845 or lok:Loa_02491

25. Aldehyde Dehydrogenase, Putative (Aldh), EC 1.2.1.3, 1.2.1.5
   H2O + NAD + Acetaldehyde ⇌ NADH + Acetate + 2 H+  (cytosol)
   Genes: bxe:Bxe_A0172

26. 2-Phospho-D-glycerate 2,3-phosphomutase, EC 5.4.2.1, 5.4.2.11, 5.4.2.12
   3-Phosphoglycerate ⇌ 2-Phospho-D-glycerate  (cytosol)
   Genes: ecle:ECNIH2_04185 or ecle:ECNIH2_07445 or bco:Bcell_0229 or ecly:LI62_01180

27. 14-3-2-protein, EC 4.2.1.11
   2-Phospho-D-glycerate ⇌ H2O + Phosphoenolpyruvate  (cytosol)
   Genes: pfla:Pflav_081640 or enc:ECL_04113

28. ATP:pyruvate 2-O-phosphotransferase, EC 2.7.1.40
   ADP + Phosphoenolpyruvate + H+ ⇌ ATP + Pyruvate  (cytosol)
   Genes: ebg:FAI37_15545 or eclx:LI66_09395

29. Gtp:Oxaloacetate Carboxy-Lyase (Adding Gtp;Phosphoenolpyruvate-Forming), EC 4.1.1.32
   Oxaloacetate + GTP ⇌ CO2 + GDP + Phosphoenolpyruvate  (cytosol)
   Genes: tbm:BK010_04020 or tbz:BK011_03200

30. ATP:oxaloacetate carboxy-lyase (transphosphorylating), EC 4.1.1.49
   ATP + Oxaloacetate ⇌ ADP + CO2 + Phosphoenolpyruvate  (cytosol)
   Genes: ecli:ECNIH5_20345

31. Alpha-D-Glucose-1-Phosphate Phosphohydrolase, EC 3.1.3.10
   H2O + Glucose-1-phosphate → Phosphate + ALPHA-D-GLUCOSE  (cytosol)
   Genes: ecle:ECNIH2_23240 or exf:BFV63_07770

32. Itp:Oxaloacetate Carboxy-Lyase (Adding Itp; Phosphoenolpyruvate-Forming), EC 4.1.1.32
   Oxaloacetate + ITP → CO2 + Phosphoenolpyruvate + IDP  (cytosol)
   Genes: tbm:BK010_04020 or tbz:BK011_03200

33. Enzyme N6-(Dihydrolipoyl)Lysine:Nad+ Oxidoreductase; Dihydrolipoyl Dehydrogenase, EC 1.8.1.4
   NAD + Dihydrolipoamide-E ⇌ Enzyme N6-(lipoyl)lysine + NADH + H+  (cytosol)
   Genes: ecle:ECNIH2_04715

34. Ethanol:Cytochrome C Oxidoreductase, EC 1.1.2.8
   Pyrroloquinoline-quinone + Ethanol → Acetaldehyde + PQQH2  (cytosol)
   Genes: mec:Q7C_1053

35. Phosphoglucomutase, EC 5.4.2.2, 5.4.2.5
   Glucose-1-phosphate ⇌ D-glucose-6-phosphate  (cytosol)
   Genes: eclz:LI64_06635 or salx:SALLE_v1c03860

36. Aldose 1-epimerase, EC 5.1.3.3
   D-Glucose ⇌ beta-D-Glucose  (cytosol)
   Genes: ecli:ECNIH5_06525

Genes: ecli:ECNIH5_15400, eclz:LI64_05495, eclx:LI66_17925, eclx:LI66_08320, eclx:LI66_09745, ecli:ECNIH5_15800, ecan:CWI88_02745, ecli:ECNIH5_16765, ecle:ECNIH2_11835, ara:Arad_2774, hya:HY04AAS1_1631, ecli:ECNIH5_11930, acac:EYQ97_13520, reh:H16_B0517, eclx:LI66_22400, exf:BFV63_11390, gfe:Gferi_05060, eclz:LI64_11740, ebg:FAI37_10715, ebg:FAI37_07495, ecln:ECNIH4_00400, ebg:FAI37_00890, ecli:ECNIH5_03795, ecls:LI67_001055, enc:ECL_05013, rub:GBA63_11955, ecli:ECNIH5_03615, ecli:ECNIH5_03610, ecle:ECNIH2_04185, ecle:ECNIH2_07445, bco:Bcell_0229, ecly:LI62_01180, aon:DEH84_11885, rdp:RD2015_3675, eclz:LI64_15100, byi:BYI23_A007240, pmo:Pmob_0855, myl:C3E77_01360, bcen:DM39_790, bgl:bglu_1g08040, fmo:C4N19_01680, sti:Sthe_1228, ecle:ECNIH2_23240, exf:BFV63_07770, ecli:ECNIH5_08570, stem:CLM74_21050, ecle:ECNIH2_02055, vei:Veis_4222, cen:LH86_11450, exf:BFV63_18130, eclz:LI64_17105, eclo:ENC_37830, ecan:CWI88_07415, ecli:ECNIH5_08765, ecli:ECNIH5_16770, enf:AKI40_1678, ecln:ECNIH4_00470, ebg:FAI37_22580, sof:NCTC11214_02786, ecle:ECNIH2_22650, ebg:FAI37_15545, eclx:LI66_09395, ecle:ECNIH2_09520, ecly:LI62_14605, tag:Tagg_0726, tbm:BK010_04020, tbz:BK011_03200, ebg:FAI37_07275, eas:Entas_0446, ecle:ECNIH2_04715, ecli:ECNIH5_01845, lok:Loa_02491, lei:C2U54_08850, mec:Q7C_1053, ecle:ECNIH2_23030, ecli:ECNIH5_08820, eclz:LI64_21375, ecli:ECNIH5_14215, dov:DSCO28_33870, eclz:LI64_17500, ebg:FAI37_10745, dsd:GD606_04755, bxe:Bxe_A0172, pfla:Pflav_081640, enc:ECL_04113, eclz:LI64_06635, salx:SALLE_v1c03860, ecli:ECNIH5_10505, ecli:ECNIH5_06525, ecli:ECNIH5_20345